Mycolic acid biosynthesis - Paramagnetospirillum magneticum
KEGG pathway mag00074
Organism: Paramagnetospirillum magneticum (Prokaryotes > Bacteria > Alphaproteobacteria > Paramagnetospirillum)
Genes are placed on KEGG's reference pathway by orthology. The organism may not use every step.
Class: Metabolism > Lipid metabolism

Reactions
- Malonyl-CoA + Acyl-carrier protein => Malonyl-[acyl-carrier protein]. Malonyl-CoA + Acyl-carrier protein <=> CoA + Malonyl-[acyl-carrier protein] (R01626, EC 2.3.1.39). Catalysed by [acyl-carrier-protein] S-malonyltransferase: amb2105.
- Apo-[acyl-carrier protein] => Acyl-carrier protein. CoA + Apo-[acyl-carrier protein] <=> Adenosine 3',5'-bisphosphate + Acyl-carrier protein (R01625, EC 2.7.8.7). Catalysed by holo-[acyl-carrier protein] synthase: amb2256.

Other genes on the map
- amb2107: Acyl carrier protein [K02078]
